# Hippo signaling pathway - multiple species - Equus caballus (horse)
KEGG pathway ecb04392
Organism: Equus caballus (horse) (Eukaryotes > Animals > Mammals > Perissodactyla)
The steps and any description are KEGG's general ones. This genome's genes are matched to them by orthology.
Class: Environmental Information Processing > Signal transduction

Hippo signaling pathways control diverse aspects of cell proliferation, survival, and morphogenesis in eukaryotes. The core organization of these networks is conserved over a billion years of evolution, with related forms described in animals and fungi. In Drosophila and mammals, Hippo/MST co-operate with Mats/Mob1 and Salvador/WW45 to activate Warts/LATS, which negatively regulates Yorkie/YAP. Yorkie/YAP interact with Scalloped/TEAD to promote gene transcriptions and control organ size through the balance between cell proliferation and apoptosis. In C. elegans, WTS-1 YAP-1 EGL-44 axis is conserved and regulates thermotolerance and healthy lifespan. In S. cerevisiae, the LATS-related Dbf2 or Dbf20 kinase in complex with Mob1 controls mitotic exit and cytokinesis, and the Hippo/MST family of kinases, STE-20, modulates Tec1, the putative yeast TEAD ortholog.

## Interactions and regulation (reference wiring, genes placed by orthology)
- DCHS1/DCHS2 indirectly activates the complex of WWC1 + NF2 + FRMD1/FRMD6.
- RASSF1 activates STK3.
- STK3 activates LATS2/LATS1 and MOB1B/MOB1A by phosphorylation.
- LATS2/LATS1 inhibits YAP1/WWTR1 by phosphorylation.
- RASSF6 inhibits STK3.
- FAT4 indirectly activates the complex of WWC1 + NF2 + FRMD1/FRMD6.
- CSNK1E indirectly activates the complex of WWC1 + NF2 + FRMD1/FRMD6.
- WWC1 indirectly activates the complex of SAV1 + STK3.
- RASSF4/RASSF2 inhibits STK3.
- LATS2/LATS1 inhibits YAP1 by phosphorylation.
- AJUBA/WTIP/LIMD1 inhibits SAV1 and LATS2/LATS1.
- YAP1/WWTR1 binds TEAD2 group (TEAD2, TEAD4, TEAD3, TEAD1).
- DCHS1/DCHS2 indirectly activates the complex of WWC1 + NF2.
- FAT4 indirectly activates the complex of WWC1 + NF2.
- CSNK1E indirectly activates the complex of WWC1 + NF2.
- WWC1 indirectly activates the complex of SAV1 + STK3.
- YAP1 binds TEAD2 group.
- LATS2/LATS1 inhibits YAP1.
- PAK1 indirectly activates TEAD2 group.

## Genes
- PAK1 (100063217): serine/threonine-protein kinase PAK 1 [K04409; EC 2.7.11.1]
- STK3 (100060508): serine/threonine-protein kinase 3 [K04412]
- MOB1B (100054658): MOB kinase activator 1B [K06685]
- MOB1A (100058183): MOB kinase activator 1A isoform X1 [K06685]
- LATS2 (100050150): serine/threonine-protein kinase LATS2 isoform X1 [K08791; EC 2.7.11.1]
- LATS1 (100060397): serine/threonine-protein kinase LATS1 [K08791; EC 2.7.11.1]
- CSNK1E (100055155): casein kinase I isoform X1 [K08960; EC 2.7.11.1]
- TEAD2 (100051732): transcriptional enhancer factor TEF-4 isoform X1 [K09448]
- TEAD4 (100057619): transcriptional enhancer factor TEF-3 [K09448]
- TEAD3 (100063075): transcriptional enhancer factor TEF-5 isoform X1 [K09448]
- TEAD1 (100071493): transcriptional enhancer factor TEF-1 isoform X1 [K09448]
- RASSF1 (100061779): ras association domain-containing protein 1 isoform X1 [K09850]
- RASSF4 (100049802): Ras association domain-containing protein 2/4 [K09851]
- RASSF2 (100065847): Ras association domain-containing protein 2/4 [K09851]
- RASSF6 (100055761): ras association domain-containing protein 6 isoform X1 [K09854]
- DCHS1 (100055264): protocadherin-16 [K16507]
- DCHS2 (100069855): protocadherin-23 isoform X1 [K16507]
- FAT4 (100063659): protocadherin Fat 4 [K16669]
- AJUBA (100056024): LIM domain-containing protein ajuba [K16682]
- WTIP (100057361): Wilms tumor protein 1-interacting protein isoform X1 [K16682]
- LIMD1 (100065624): LIM domain-containing protein 1 isoform X1 [K16682]
- NF2 (100058977): merlin isoform X1 [K16684]
- WWC1 (100070535): protein KIBRA [K16685]
- SAV1 (100066557): protein salvador homolog 1 isoform X1 [K16686]
- YAP1 (100068834): transcriptional coactivator YAP1 isoform X1 [K16687]
- WWTR1 (100050661): WW domain-containing transcription regulator protein 1 [K16820]
- FRMD1 (100054660): FERM domain-containing protein 1 [K16821]
- FRMD6 (100051800): FERM domain-containing protein 6 isoform X1 [K16822]
